Ascorbate and aldarate metabolism - Bacillus paranthracis
KEGG pathway bpan00053
Organism: Bacillus paranthracis (Prokaryotes > Bacteria > Bacilli > Bacillus)
Projected from a reference pathway through KEGG orthologs, so not all of it need apply to this organism.
Class: Metabolism > Carbohydrate metabolism

Reactions:
  UDP-glucose => UDP-glucuronate. UDP-glucose + H2O + 2 NAD+ <=> UDP-glucuronate + 2 NADH + 2 H+ (R00286, EC 1.1.1.22). Catalysed by UDPglucose 6-dehydrogenase: NLJ82_25580.
  Ascorbate => L-Ascorbate 6-phosphate. Protein N(pi)-phospho-L-histidine + Ascorbate <=> Protein histidine + L-Ascorbate 6-phosphate (R07671, EC 2.7.1.194). Catalysed by ascorbate PTS system EIIB component: NLJ82_13850; ascorbate PTS system EIIC component: NLJ82_13845.
  L-Galactose => L-Galactono-1,4-lactone. L-Galactose + NAD+ <=> L-Galactono-1,4-lactone + NADH + H+ (R07675, EC 1.1.1.122). Catalysed by D-threo-aldose 1-dehydrogenase: NLJ82_16095.
  D-Glucuronolactone <=> D-Glucarate. D-Glucuronolactone + NAD+ + 2 H2O <=> D-Glucarate + NADH + H+ (R02957, EC 1.2.1.3). Catalysed by aldehyde dehydrogenase (NAD+): NLJ82_06705, NLJ82_13320, dhaS (NLJ82_16780).
  2,5-Dioxopentanoate <=> 2-Oxoglutarate. 2,5-Dioxopentanoate + NADP+ + H2O <=> 2-Oxoglutarate + NADPH + H+ (R00264, EC 1.2.1.3). Catalysed by aldehyde dehydrogenase (NAD+): NLJ82_06705, NLJ82_13320, dhaS.

Compounds on the reference map, across all species:
Pyruvate; 2-Oxoglutarate; UDP-glucose; Ascorbate; GDP-mannose; myo-Inositol; UDP-glucuronate; D-Glucuronate; D-Arabinose; D-Xylulose 5-phosphate; L-Arabinose; D-Galacturonate; 2,5-Dioxopentanoate; L-Arabinonate; D-Tagaturonate; UDP-D-galacturonate; 3-Dehydro-L-gulonate; D-Arabinono-1,4-lactone; 5-Dehydro-4-deoxy-D-glucarate; 2-Dehydro-3-deoxy-L-arabinonate; L-Gulonate; D-Glucarate; D-Arabinonate; D-Galactarate; L-Gulono-1,4-lactone; Monodehydroascorbate; L-Ribulose 5-phosphate; L-Arabinono-1,4-lactone; L-Galactono-1,4-lactone; 2-Hydroxy-3-oxopropanoate; Threonate; L-Galactose; GDP-L-galactose; D-Glucuronolactone; beta-D-Glucuronoside; 3-Dehydro-L-threonate; L-xylo-Hexulonolactone; L-Xylulose 5-phosphate; 2-Dehydro-3-deoxy-D-xylonate; 2-Dehydro-3-deoxy-D-glucarate; 1-Phospho-alpha-D-galacturonate; (4R,5S)-4,5,6-Trihydroxy-2,3-dioxohexanoate; D-Glucuronate 1-phosphate; L-Xylonate; L-Lyxonate; Dehydroascorbate; Dehydro-D-arabinono-1,4-lactone; 3-Dehydro-L-gulonate 6-phosphate; L-Gulose; L-Gulose 1-phosphate; GDP-L-gulose; beta-L-Galactose 1-phosphate; L-Galactonate; L-Ascorbate 6-phosphate; D-Galactaro-1,5-lactone; D-Galactaro-1,4-lactone; L-Galactono-1,5-lactone

Related pathways:
  Citrate cycle (TCA cycle); Pentose and glucuronate interconversions; Fructose and mannose metabolism; Amino sugar and nucleotide sugar metabolism; Glyoxylate and dicarboxylate metabolism
